Organism: Rossellomorea aquimaris. Proteins placed by automatic annotation (unreviewed entries).

Other members. Genes: lspA (BHE18_06590, A0A1J6W6K6)

Pathway: lipoprotein biosynthesis (signal peptide cleavage) (protein modification) in Rossellomorea aquimaris.
